L-arginine biosynthesis in Phnomibacter ginsenosidimutans

Class: Amino-acid biosynthesis. Proteins placed by automatic annotation (unreviewed entries).

Sub-pathway: N(2)-acetyl-L-ornithine from L-glutamate
Step 2 of 4: acetylglutamate kinase (EC 2.7.2.8). Genes: argB (GLV81_14675, A0A6I6GL53)
  N-acetyl-L-glutamate + ATP = N-acetyl-L-glutamyl 5-phosphate + ADP [RHEA:14629]
Step 3 of 4: N-acetyl-gamma-glutamyl-phosphate reductase (EC 1.2.1.38). Genes: argC (GLV81_14690, A0A6I6GND2)
  N-acetyl-L-glutamate 5-semialdehyde + phosphate + NADP(+) = N-acetyl-L-glutamyl 5-phosphate + NADPH + H(+) [RHEA:21588]

Sub-pathway: carbamoyl phosphate from bicarbonate
Step 1 of 1: carbamoyl-phosphate synthase (glutamine-hydrolyzing) (EC 6.3.5.5). Genes: carA (GLV81_07485, A0A6I6GZP1)
  hydrogencarbonate + L-glutamine + 2 ATP + H2O = carbamoyl phosphate + L-glutamate + 2 ADP + phosphate + 2 H(+) [RHEA:18633]
  L-glutamine + H2O = L-glutamate + NH4(+) [RHEA:15889]

Sub-pathway: L-arginine from L-ornithine and carbamoyl phosphate
Step 3 of 3: argininosuccinate lyase (EC 4.3.2.1). Genes: argH (GLV81_14660, A0A6I6GQG9)
  2-(N(omega)-L-arginino)succinate = fumarate + L-arginine [RHEA:24020]

Not placed at a step:
Member: N-succinylornithine carbamoyltransferase (EC 2.1.3.11). Genes: argF' (GLV81_14680, A0A6I6G8V3)
  N(2)-succinyl-L-ornithine + carbamoyl phosphate = N(2)-succinyl-L-citrulline + phosphate + H(+) [RHEA:25884]
Other members. Genes: GLV81_14700 (A0A6I6GFI6)
